Phosphatidylethanolamine biosynthesis in Pseudomonas deceptionensis

Class: Phospholipid metabolism. Proteins placed by automatic annotation (unreviewed entries).

Sub-pathway: phosphatidylethanolamine from CDP-diacylglycerol
Step 2 of 2: phosphatidylserine decarboxylase (EC 4.1.1.65). Genes: psd (SAMN04489800_0402, A0A0J6J6Q1)
  a 1,2-diacyl-sn-glycero-3-phospho-L-serine + H(+) = a 1,2-diacyl-sn-glycero-3-phosphoethanolamine + CO2 [RHEA:20828]
